RNA processing > RNA modification > thiolation > CTU1-URM1 pathway > sulfur carrier protein (URM1)
Glycine max, MapMan bin assignment (PLAZA 5.0)

Identifier: 16.5.5.1.2
Parent bin: RNA processing > RNA modification > thiolation > CTU1-URM1 pathway

Genes assigned to this bin (2):
- LOC100790551 (ubiquitin-related modifier 1 homolog 2)
- LOC100306072 (ubiquitin related modifier)
